DUMP biosynthesis in Eubacterium ruminantium

Class: Pyrimidine metabolism. Proteins placed by automatic annotation (unreviewed entries).

Sub-pathway: dUMP from dCTP (dUTP route)
Step 2 of 2: dUTP diphosphatase (EC 3.6.1.23). Genes: dut (SAMN02745110_00514, A0A1T4KQL8)
  dUTP + H2O = dUMP + diphosphate + H(+) [RHEA:10248]
